Pathway: Cyanoamino acid metabolism - Neobacillus oceani
KEGG pathway noce00460
Organism: Neobacillus oceani (Prokaryotes > Bacteria > Bacilli > Neobacillus)
Projected from a reference pathway through KEGG orthologs, so not all of it need apply to this organism.
Only part of this genome's gene assignments is listed here.
Class: Metabolism > Metabolism of other amino acids

Reactions:
- Dhurrin => (S)-4-Hydroxymandelonitrile. Dhurrin + H2O <=> (S)-4-Hydroxymandelonitrile + beta-D-Glucose (R10035, EC 3.2.1.21). Catalysed by beta-glucosidase: V1499_22645.
- Glycine <=> L-Serine. 5,10-Methylenetetrahydrofolate + Glycine + H2O <=> Tetrahydrofolate + L-Serine (R00945, EC 2.1.2.1). Catalysed by glycine hydroxymethyltransferase: glyA (V1499_21655).
- Prunasin => Mandelonitrile. Prunasin + H2O <=> Mandelonitrile + D-Glucose (R02558, EC 3.2.1.21). Catalysed by beta-glucosidase: V1499_22645.
- Amygdalin => Prunasin. Prunasin + D-Glucose <=> Amygdalin + H2O (R02985, EC 3.2.1.21). Catalysed by beta-glucosidase: V1499_22645.
- Lotaustralin => (2R)-2-Hydroxy-2-methylbutanenitrile. Lotaustralin + H2O <=> (2R)-2-Hydroxy-2-methylbutanenitrile + beta-D-Glucose (R10039, EC 3.2.1.21). Catalysed by beta-glucosidase: V1499_22645.
- Linamarin => Acetone cyanohydrin. Linamarin + H2O <=> Acetone cyanohydrin + beta-D-Glucose (R10040, EC 3.2.1.21). Catalysed by beta-glucosidase: V1499_22645.
